Protein modification > phosphorylation > STE protein kinase superfamily > protein kinase (MAPKK)
Fragaria vesca, MapMan bin assignment (PLAZA 5.0)

Identifier: 18.4.2.1
Parent bin: Protein modification > phosphorylation > STE protein kinase superfamily

Genes assigned to this bin (9):
- FvH4_1g06420
- FvH4_1g08020
- FvH4_5g02450
- FvH4_5g02470
- FvH4_5g17690
- FvH4_5g22730
- FvH4_6g37490
- FvH4_6g37492
- FvH4_6g51290
